One subsystem of EMBL GEMs Rugamonas rubra ATCC 43154, a genome-scale metabolic model of Rugamonas rubra ATCC 43154: 4 reactions and 8 genes.
The model file names no subsystems; reactions are grouped by the subsystem or pathway that their identifiers have in BiGG, VMH, KEGG or MetaCyc, so a group may be only a fragment of its pathway.

- Flavin adenine dinucleotide oxidized + Glycerol 3-phosphate → Dihydroxyacetone phosphate + Flavin adenine dinucleotide reduced in the cytosol. Glycerol-3-phosphate dehydrogenase (FAD) (EC 1.1.99.5), encoded by WP_093387193.1 or WP_093388809.1.
- Myo-Inositol + Nicotinamide adenine dinucleotide → H+ + Nicotinamide adenine dinucleotide - reduced + 2-Inosose in the cytosol. Inositol 2-dehydrogenase (EC 1.1.1.18), encoded by WP_093389136.1 or WP_093389350.1.
- Acetoacetate + Succinyl-CoA → Acetoacetyl-CoA + Succinate in the cytosol. 3-oxoacid CoA-transferase (Succinyl-CoA: acetoacetate) (EC 2.8.3.5), encoded by WP_093383805.1 or WP_093388413.1 or (WP_093383802.1 and WP_093383805.1).
- ATP + Phosphate + Pyruvate → AMP + H+ + Phosphoenolpyruvate + Diphosphate in the cytosol. Pyruvate,phosphate dikinase. (EC 2.7.9.1), encoded by WP_093385932.1.

Genes: WP_093387193.1, WP_093388809.1, WP_093389136.1, WP_093389350.1, WP_093383805.1, WP_093388413.1, WP_093383802.1, WP_093385932.1

Subsystem: Central Metabolism